A KEGG organism pathway
Organism: Butyrivibrio proteoclasticus (Prokaryotes > Bacteria > Clostridia > Butyrivibrio)
Derived from the reference map by orthology, which does not show that the pathway is active here.

Genes:
* bga2A (bpr_I0279): beta-galactosidase Bga2A [K01190; EC 3.2.1.23]
* gh2C (bpr_I0175): glycoside hydrolase family 2 Gh2C [K01190; EC 3.2.1.23]
* gh2E (bpr_I1687): glycoside hydrolase family 2 Gh2E [K01190; EC 3.2.1.23]
* bga2B (bpr_III209): beta-galactosidase Bga2B [K01190; EC 3.2.1.23]
* gh2A (bpr_I0691): glycoside hydrolase family 2 Gh2A [K01190; EC 3.2.1.23]
* man38A (bpr_III017): alpha-mannosidase Man38A [K01191; EC 3.2.1.24]
* man2A (bpr_III237): beta-mannosidase Man2A [K01192; EC 3.2.1.25]
* fuc29A (bpr_III015): alpha-L-fucosidase Fuc29A [K01206; EC 3.2.1.51]
* gh95A (bpr_III163): glycoside hydrolase family 95 Gh95A [K15923; EC 3.2.1.51]

This pathway is Other glycan degradation - Butyrivibrio proteoclasticus.
KEGG pathway bpb00511
Class: Metabolism > Glycan biosynthesis and metabolism
